(R)-pantothenate biosynthesis in Emcibacter nanhaiensis

Class: Cofactor biosynthesis. Proteins placed by automatic annotation (unreviewed entries).

Sub-pathway: (R)-pantoate from 3-methyl-2-oxobutanoate
Step 1 of 2: 3-methyl-2-oxobutanoate hydroxymethyltransferase (EC 2.1.2.11). Genes: panB (FIV46_02315, A0A501PSJ6)
  (6R)-5,10-methylene-5,6,7,8-tetrahydrofolate + 3-methyl-2-oxobutanoate + H2O = 2-dehydropantoate + (6S)-5,6,7,8-tetrahydrofolate [RHEA:11824]
Step 2 of 2: 2-dehydropantoate 2-reductase (EC 1.1.1.169). Genes: FIV46_05325 (A0A501PPD2), FIV46_02575 (A0A501PSE4)
  (R)-pantoate + NADP(+) = 2-dehydropantoate + NADPH + H(+) [RHEA:16233]

Sub-pathway: (R)-pantothenate from (R)-pantoate and beta-alanine
Step 1 of 1: pantoate--beta-alanine ligase (AMP-forming) (EC 6.3.2.1). Genes: panC (FIV46_03675, A0A501PSW0)
  (R)-pantoate + beta-alanine + ATP = (R)-pantothenate + AMP + diphosphate + H(+) [RHEA:10912]
